One subsystem of AGORA2 Bartonella quintana RM 11, a genome-scale metabolic model of Bartonella quintana RM 11, version 2.01: 149 reactions.

- meso-2,6-Diaminoheptanedioate [extracellular space] <-> meso-2,6-Diaminoheptanedioate [periplasm]. meso-2,6-Diaminoheptanedioate diffusion extracellular to periplasm, no gene assigned.
- meso-2,6-Diaminoheptanedioate [periplasm] + ATP [cytosol] + Water [cytosol] -> meso-2,6-Diaminoheptanedioate [cytosol] + ADP [cytosol] + proton [cytosol] + hydrogenphosphate [cytosol]. M-diaminopimelic acid ABC transport, periplasmatic, no gene assigned.
- (3,4-dihydroxyphenyl)acetate [extracellular space] <-> (3,4-dihydroxyphenyl)acetate [periplasm]. (3,4-dihydroxyphenyl)acetate diffusion extracellular to periplasm, no gene assigned.
- (3,4-dihydroxyphenyl)acetate [periplasm] + proton [periplasm] <-> (3,4-dihydroxyphenyl)acetate [cytosol] + proton [cytosol]. (3,4-dihydroxyphenyl)acetate transport in via proton symport reversible, periplasmatic, no gene assigned.
- 3-Hydroxyphenylacetate [extracellular space] <-> 3-Hydroxyphenylacetate [periplasm]. 3-Hydroxyphenylacetate diffusion extracellular to periplasm, no gene assigned.
- 3-Hydroxyphenylacetate [periplasm] + proton [periplasm] <-> 3-Hydroxyphenylacetate [cytosol] + proton [cytosol]. 3-Hydroxyphenylacetate transport in via proton symport reversible, periplasmatic, no gene assigned.
- N-acetyl-D-glucosamine [extracellular space] <-> N-acetyl-D-glucosamine [periplasm]. N-acetyl-D-glucosamine diffusion extracellular to periplasm, no gene assigned.
- N-acetyl-D-glucosamine [periplasm] + Phosphoenolpyruvate [cytosol] -> N-acetyl-D-glucosamine 6-phosphate(2-) [cytosol] + Pyruvate [cytosol]. N-Acetyl-D-glucosamine transport via PEP:Pyr PTS, periplasmatic, no gene assigned.
- 2-Oxoglutarate [extracellular space] <-> 2-Oxoglutarate [periplasm]. 2-Oxoglutarate diffusion extracellular to periplasm, no gene assigned.
- 2-Oxoglutarate [periplasm] + proton [periplasm] <-> 2-Oxoglutarate [cytosol] + proton [cytosol]. 2-oxoglutarate reversible transport via symport, periplasmatic, no gene assigned.
- D-alanine [extracellular space] <-> D-alanine [periplasm]. D-alanine diffusion extracellular to periplasm, no gene assigned.
- D-alanine [periplasm] + proton [periplasm] <-> D-alanine [cytosol] + proton [cytosol]. D-Alanine Transport via Proton Symport, periplasmatic, no gene assigned.
- L-alanine [extracellular space] <-> L-alanine [periplasm]. L-alanine diffusion extracellular to periplasm, no gene assigned.
- L-alanine [periplasm] <-> L-alanine [cytosol]. Transport of Alanine via Pat4, periplasmatic, no gene assigned.
- S-Adenosyl-L-methionine [extracellular space] <-> S-Adenosyl-L-methionine [periplasm]. S-Adenosyl-L-methionine diffusion extracellular to periplasm, no gene assigned.
- S-Adenosyl-L-methionine [periplasm] + proton [periplasm] -> S-Adenosyl-L-methionine [cytosol] + proton [cytosol]. S-adenosyl-L-methionine transport in via proton symport, periplasmatic, no gene assigned.
- D-Arabinose [extracellular space] <-> D-Arabinose [periplasm]. D-Arabinose diffusion extracellular to periplasm, no gene assigned.
- D-Arabinose [periplasm] + proton [periplasm] <-> D-Arabinose [cytosol] + proton [cytosol]. D-Arabinose transport via proton symport, periplasmatic, no gene assigned.
- Arbutin [extracellular space] <-> Arbutin [periplasm]. Arbutin diffusion extracellular to periplasm, no gene assigned.
- Arbutin [periplasm] + Phosphoenolpyruvate [cytosol] -> Arbutin 6-phosphate [cytosol] + Pyruvate [cytosol]. arbutin transport via PEP:Pyr PTS, periplasmatic, no gene assigned.
- L-asparagine [extracellular space] <-> L-asparagine [periplasm]. L-asparagine diffusion extracellular to periplasm, no gene assigned.
- L-asparagine [periplasm] + proton [periplasm] <-> L-asparagine [cytosol] + proton [cytosol]. L-asparagine reversible transport via proton symport, periplasmatic, no gene assigned.
- L-aspartate [extracellular space] <-> L-aspartate [periplasm]. L-aspartate diffusion extracellular to periplasm, no gene assigned.
- L-aspartate [periplasm] + ATP [cytosol] + Water [cytosol] -> ADP [cytosol] + L-aspartate [cytosol] + proton [cytosol] + hydrogenphosphate [cytosol]. L-aspartate transport via ABC system, periplasmatic (EC 3.6.3.21), no gene assigned.
- Biotin [extracellular space] <-> Biotin [periplasm]. Biotin diffusion extracellular to periplasm, no gene assigned.
- ATP [cytosol] + Biotin [periplasm] + Water [cytosol] -> ADP [cytosol] + Biotin [cytosol] + proton [cytosol] + hydrogenphosphate [cytosol]. Biotin transport via ABC system, periplasmatic, no gene assigned.
- chenodeoxycholate [extracellular space] <-> chenodeoxycholate [periplasm]. chenodeoxycholate diffusion extracellular to periplasm, no gene assigned.
- calcium(2+) [extracellular space] <-> calcium(2+) [periplasm]. calcium(2+) diffusion extracellular to periplasm (EC 3.6.3.8), no gene assigned.
- calcium(2+) [periplasm] + proton [cytosol] -> calcium(2+) [cytosol] + proton [periplasm]. Calcium transport via proton antiport, irreversible, periplasmatic, no gene assigned.
- L-cysteinylglycine [extracellular space] <-> L-cysteinylglycine [periplasm]. L-cysteinylglycine diffusion extracellular to periplasm, no gene assigned.
- ATP [cytosol] + L-cysteinylglycine [periplasm] + Water [cytosol] -> ADP [cytosol] + L-cysteinylglycine [cytosol] + proton [cytosol] + hydrogenphosphate [cytosol]. L-cysteinylglycine transport via ABC system, periplasmatic, no gene assigned.
- Cholate [extracellular space] <-> Cholate [periplasm]. Cholate diffusion extracellular to periplasm, no gene assigned.
- Chloride [extracellular space] <-> Chloride [periplasm]. Chloride diffusion extracellular to periplasm, no gene assigned.
- Chloride [periplasm] <-> Chloride [cytosol]. Major Facilitator(MFS) TCDB:2.A.1.14.6, periplasmatic, no gene assigned.
- Carbon dioxide [extracellular space] <-> Carbon dioxide [periplasm]. carbon dioxide diffusion extracellular to periplasm, no gene assigned.
- Carbon dioxide [periplasm] <-> Carbon dioxide [cytosol]. CO2 Transporter via Diffusion, periplasmatic, no gene assigned.
- Co2+ [extracellular space] <-> Co2+ [periplasm]. Co2+ diffusion extracellular to periplasm, no gene assigned.
- Co2+ [cytosol] <-> Co2+ [periplasm]. cobalt transport in/out via permease (no H+), periplasmatic, no gene assigned.
- Cu2+ [extracellular space] <-> Cu2+ [periplasm]. Cu2+ diffusion extracellular to periplasm, no gene assigned.
- ATP [cytosol] + Cu2+ [periplasm] + Water [cytosol] -> ADP [cytosol] + Cu2+ [cytosol] + proton [cytosol] + hydrogenphosphate [cytosol]. Copper transport via ABC system, periplasmatic, no gene assigned.
- deoxycholic acid [extracellular space] <-> deoxycholic acid [periplasm]. deoxycholic acid diffusion extracellular to periplasm, no gene assigned.
- glycochenodeoxycholate [extracellular space] <-> glycochenodeoxycholate [periplasm]. glycochenodeoxycholate diffusion extracellular to periplasm, no gene assigned.
- Fe2+ [extracellular space] <-> Fe2+ [periplasm]. Fe2+ diffusion extracellular to periplasm, no gene assigned.
- ATP [cytosol] + Fe2+ [periplasm] + Water [cytosol] -> ADP [cytosol] + Fe2+ [cytosol] + proton [cytosol] + hydrogenphosphate [cytosol]. iron (II) transport via ABC system, periplasmatic, no gene assigned.
- Fe3+ [extracellular space] <-> Fe3+ [periplasm]. Fe3+ diffusion extracellular to periplasm, no gene assigned.
- ATP [cytosol] + Fe3+ [periplasm] + Water [cytosol] -> ADP [cytosol] + Fe3+ [cytosol] + proton [cytosol] + hydrogenphosphate [cytosol]. iron (III) transport via ABC system, periplasmatic (EC 3.6.3.30), no gene assigned.
- Folate [extracellular space] <-> Folate [periplasm]. Folate diffusion extracellular to periplasm, no gene assigned.
- Folate [periplasm] + proton [periplasm] <-> Folate [cytosol] + proton [cytosol]. FOLt, periplasmatic, no gene assigned.
- D-Fructose [extracellular space] <-> D-Fructose [periplasm]. D-Fructose diffusion extracellular to periplasm, no gene assigned.
- D-Fructose [periplasm] + Phosphoenolpyruvate [cytosol] -> D-Fructose 1-phosphate [cytosol] + Pyruvate [cytosol]. D-fructose transport via PEP:Pyr PTS, periplasmatic, no gene assigned.
- galactitol [extracellular space] <-> galactitol [periplasm]. galactitol diffusion extracellular to periplasm, no gene assigned.
- galactitol [periplasm] + Phosphoenolpyruvate [cytosol] -> Galactitol 1-phosphate [cytosol] + Pyruvate [cytosol]. Galactitol transport via PEP:Pyr PTS, periplasmatic, no gene assigned.
- D-Glucosamine [extracellular space] <-> D-Glucosamine [periplasm]. D-Glucosamine diffusion extracellular to periplasm, no gene assigned.
- D-Glucosamine [periplasm] + Phosphoenolpyruvate [cytosol] -> D-Glucosamine 6-phosphate [cytosol] + Pyruvate [cytosol]. D-glucosamine transport via PEP:Pyr PTS, periplasmatic, no gene assigned.
- glycocholate [extracellular space] <-> glycocholate [periplasm]. Glycocholate diffusion extracellular to periplasm, no gene assigned.
- D-glucose [extracellular space] <-> D-glucose [periplasm]. D-glucose diffusion extracellular to periplasm, no gene assigned.
- D-glucose [periplasm] + Phosphoenolpyruvate [cytosol] -> D-Glucose 6-phosphate [cytosol] + Pyruvate [cytosol]. D-glucose transport via PEP:Pyr PTS, periplasmatic, no gene assigned.
- L-glutamate [extracellular space] <-> L-glutamate [periplasm]. L-glutamate diffusion extracellular to periplasm, no gene assigned.
- ATP [cytosol] + L-glutamate [periplasm] + Water [cytosol] -> ADP [cytosol] + L-glutamate [cytosol] + proton [cytosol] + hydrogenphosphate [cytosol]. L-glutamate transport via ABC system, periplasmatic (EC 3.6.3.21), no gene assigned.
- Glycerol 3-phosphate [extracellular space] <-> Glycerol 3-phosphate [periplasm]. Glycerol 3-phosphate diffusion extracellular to periplasm, no gene assigned.
- ATP [cytosol] + Glycerol 3-phosphate [periplasm] + Water [cytosol] -> ADP [cytosol] + Glycerol 3-phosphate [cytosol] + proton [cytosol] + hydrogenphosphate [cytosol]. sn-Glycerol 3-phosphate transport via ABC system, periplasmatic (EC 3.6.3.20), no gene assigned.
- Glycerol [extracellular space] <-> Glycerol [periplasm]. Glycerol diffusion extracellular to periplasm, no gene assigned.
- Glycerol [cytosol] <-> Glycerol [periplasm]. Glycerol Transport via Channel, periplasmatic, no gene assigned.
- Glycine [extracellular space] <-> Glycine [periplasm]. Glycine diffusion extracellular to periplasm, no gene assigned.
- Glycine [periplasm] + proton [periplasm] <-> Glycine [cytosol] + proton [cytosol]. Glycine Reversible Transport via Proton Symport, periplasmatic, no gene assigned.
- Water [extracellular space] <-> Water [periplasm]. Water diffusion extracellular to periplasm, no gene assigned.
- Water [periplasm] <-> Water [cytosol]. H2O Transport via Diffusion, periplasmatic, no gene assigned.
- Bicarbonate [extracellular space] <-> Bicarbonate [periplasm]. Bicarbonate diffusion extracellular to periplasm, no gene assigned.
- ATP [cytosol] + Water [cytosol] + Bicarbonate [periplasm] -> ADP [cytosol] + proton [cytosol] + Bicarbonate [cytosol] + hydrogenphosphate [cytosol]. Bicarbonate ABC transporter, periplasmatic, no gene assigned.
- L-histidine [cytosol] <-> L-histidine [periplasm]. Transport of L-Histidine by Y+ Transporter, periplasmatic, no gene assigned.
- L-histidine [extracellular space] <-> L-histidine [periplasm]. L-histidine diffusion extracellular to periplasm, no gene assigned.
- proton [extracellular space] <-> proton [periplasm]. proton diffusion extracellular to periplasm, no gene assigned.
- L-isoleucine [extracellular space] <-> L-isoleucine [periplasm]. L-isoleucine diffusion extracellular to periplasm, no gene assigned.
- ATP [cytosol] + Water [cytosol] + L-isoleucine [periplasm] -> ADP [cytosol] + proton [cytosol] + L-isoleucine [cytosol] + hydrogenphosphate [cytosol]. L-isoleucine transport via ABC system, periplasmatic, no gene assigned.
- potassium [extracellular space] <-> potassium [periplasm]. potassium diffusion extracellular to periplasm, no gene assigned.
- potassium [periplasm] <-> potassium [cytosol]. potassium transport via uniport reversible (facilitated diffusion), periplasmatic, no gene assigned.
- proton [periplasm] + potassium [cytosol] -> proton [cytosol] + potassium [periplasm]. potassium proton antiporter irreversible, periplasmatic, no gene assigned.
- L-leucine [extracellular space] <-> L-leucine [periplasm]. L-leucine diffusion extracellular to periplasm, no gene assigned.
- ATP [cytosol] + Water [cytosol] + L-leucine [periplasm] -> ADP [cytosol] + proton [cytosol] + L-leucine [cytosol] + hydrogenphosphate [cytosol]. L-leucine transport via ABC system, periplasmatic, no gene assigned.
- Glycodeoxycholic Acid [extracellular space] <-> Glycodeoxycholic Acid [periplasm]. Glycodeoxycholic Acid diffusion extracellular to periplasm, no gene assigned.
- Maltose [extracellular space] <-> Maltose [periplasm]. Maltose diffusion extracellular to periplasm, no gene assigned.
- Maltose [periplasm] + Phosphoenolpyruvate [cytosol] -> Maltose 6-phosphate [cytosol] + Pyruvate [cytosol]. maltose transport via PEP:Pyr PTS, periplasmatic, no gene assigned.
- D-Mannose [extracellular space] <-> D-Mannose [periplasm]. D-Mannose diffusion extracellular to periplasm, no gene assigned.
- D-Mannose [periplasm] + Phosphoenolpyruvate [cytosol] -> D-Mannose 6-phosphate [cytosol] + Pyruvate [cytosol]. D-mannose transport via PEP:Pyr PTS, periplasmatic, no gene assigned.
- L-methionine [extracellular space] <-> L-methionine [periplasm]. L-methionine diffusion extracellular to periplasm, no gene assigned.
- ATP [cytosol] + Water [cytosol] + L-methionine [periplasm] -> ADP [cytosol] + proton [cytosol] + L-methionine [cytosol] + hydrogenphosphate [cytosol]. L-methionine transport via ABC system, periplasmatic, no gene assigned.
- magnesium [extracellular space] <-> magnesium [periplasm]. magnesium diffusion extracellular to periplasm, no gene assigned.
- ATP [cytosol] + Water [cytosol] + magnesium [periplasm] -> ADP [cytosol] + proton [cytosol] + magnesium [cytosol] + hydrogenphosphate [cytosol]. magnesium transport via ABC system, periplasmatic, no gene assigned.
- magnesium [cytosol] <-> magnesium [periplasm]. magnesium transport in/out via permease (no H+), periplasmatic, no gene assigned.
- Menaquinone 8 [cytosol] <-> Menaquinone 8 [periplasm]. Menaquinone Secretion/ Uptake (Menaquinone 8), periplasmatic, no gene assigned.
- Menaquinone 8 [extracellular space] <-> Menaquinone 8 [periplasm]. Menaquinone 8 diffusion extracellular to periplasm, no gene assigned.
- Mn2+ [extracellular space] <-> Mn2+ [periplasm]. Mn2+ diffusion extracellular to periplasm, no gene assigned.
- ATP [cytosol] + Water [cytosol] + Mn2+ [periplasm] -> ADP [cytosol] + proton [cytosol] + Mn2+ [cytosol] + hydrogenphosphate [cytosol]. manganese transport via ABC system, periplasmatic, no gene assigned.
- D-Mannitol [extracellular space] <-> D-Mannitol [periplasm]. D-Mannitol diffusion extracellular to periplasm, no gene assigned.
- D-Mannitol [periplasm] + Phosphoenolpyruvate [cytosol] -> D-Mannitol 1-phosphate [cytosol] + Pyruvate [cytosol]. mannitol transport via PEP:Pyr PTS, periplasmatic, no gene assigned.
- Sodium [extracellular space] <-> Sodium [periplasm]. Sodium diffusion extracellular to periplasm, no gene assigned.
- proton [cytosol] + Nicotinate [cytosol] <-> proton [periplasm] + Nicotinate [periplasm]. Nicotinic acid transport by proton symport reversible, periplasmatic, no gene assigned.
- Nicotinate [extracellular space] <-> Nicotinate [periplasm]. Nicotinate diffusion extracellular to periplasm, no gene assigned.
- proton [periplasm] + Sodium [cytosol] <-> proton [cytosol] + Sodium [periplasm]. Sodium Proton Antiporter (H:Na Is 1:1), periplasmatic, no gene assigned.
- Ammonium [periplasm] <-> Ammonium [cytosol]. Transport of Ammonium ion, periplasmatic, no gene assigned.
- Ammonium [extracellular space] <-> Ammonium [periplasm]. Ammonium diffusion extracellular to periplasm, no gene assigned.
- O2 [periplasm] -> O2 [cytosol]. O2 transport in via diffusion, periplasmatic, no gene assigned.
- O2 [extracellular space] <-> O2 [periplasm]. O2 diffusion extracellular to periplasm, no gene assigned.
- Protoheme [extracellular space] <-> Protoheme [periplasm]. Protoheme diffusion extracellular to periplasm, no gene assigned.
- ATP [cytosol] + Water [cytosol] + Protoheme [periplasm] -> ADP [cytosol] + proton [cytosol] + Protoheme [cytosol] + hydrogenphosphate [cytosol]. Heme transport via ABC system, periplasmatic, no gene assigned.
- L-phenylalanine [extracellular space] <-> L-phenylalanine [periplasm]. L-phenylalanine diffusion extracellular to periplasm, no gene assigned.
- proton [periplasm] + L-phenylalanine [periplasm] <-> proton [cytosol] + L-phenylalanine [cytosol]. L-phenylalanine reversible transport via proton symport, periplasmatic, no gene assigned.
- ATP [cytosol] + Water [cytosol] + hydrogenphosphate [periplasm] -> ADP [cytosol] + proton [cytosol] + 2 hydrogenphosphate [cytosol]. phosphate transport via ABC system, periplasmatic, no gene assigned.
- hydrogenphosphate [extracellular space] <-> hydrogenphosphate [periplasm]. hydrogenphosphate diffusion extracellular to periplasm, no gene assigned.
- (R)-Pantothenate [extracellular space] <-> (R)-Pantothenate [periplasm]. (R)-Pantothenate diffusion extracellular to periplasm, no gene assigned.
- ATP [cytosol] + Water [cytosol] + (R)-Pantothenate [periplasm] -> ADP [cytosol] + proton [cytosol] + hydrogenphosphate [cytosol] + (R)-Pantothenate [cytosol]. Pantothenate transport via ECF transporter, periplasmatic, no gene assigned.
- Pyridoxal [extracellular space] <-> Pyridoxal [periplasm]. Pyridoxal diffusion extracellular to periplasm, no gene assigned.
- ATP [cytosol] + Water [cytosol] + Pyridoxal [periplasm] -> ADP [cytosol] + proton [cytosol] + hydrogenphosphate [cytosol] + Pyridoxal [cytosol]. Pyridoxal transport via ECF transporter, periplasmatic, no gene assigned.
- Riboflavin [extracellular space] <-> Riboflavin [periplasm]. Riboflavin diffusion extracellular to periplasm, no gene assigned.
- proton [periplasm] + Riboflavin [periplasm] <-> proton [cytosol] + Riboflavin [cytosol]. riboflavin transport in via proton symport reversible, periplasmatic, no gene assigned.
- Salicin [extracellular space] <-> Salicin [periplasm]. Salicin diffusion extracellular to periplasm, no gene assigned.
- Phosphoenolpyruvate [cytosol] + Salicin [periplasm] -> Pyruvate [cytosol] + Salicin 6-phosphate [cytosol]. salicin transport via PEP:Pyr PTS, periplasmatic, no gene assigned.
- D-glucitol [extracellular space] <-> D-glucitol [periplasm]. D-glucitol diffusion extracellular to periplasm, no gene assigned.
- Phosphoenolpyruvate [cytosol] + D-glucitol [periplasm] -> Pyruvate [cytosol] + D-Sorbitol 6-phosphate [cytosol]. D sorbitol transport via PEPPyr PTS, periplasmatic, no gene assigned.
- D-serine [extracellular space] <-> D-serine [periplasm]. D-serine diffusion extracellular to periplasm, no gene assigned.
- proton [periplasm] + D-serine [periplasm] <-> proton [cytosol] + D-serine [cytosol]. d_Serine transport via proton symport, periplasmatic, no gene assigned.
- L-serine [extracellular space] <-> L-serine [periplasm]. L-serine diffusion extracellular to periplasm, no gene assigned.
- proton [periplasm] + L-serine [periplasm] <-> proton [cytosol] + L-serine [cytosol]. L-serine reversible transport via proton symport, periplasmatic, no gene assigned.
- Siroheme [extracellular space] <-> Siroheme [periplasm]. Siroheme diffusion extracellular to periplasm, no gene assigned.
- ATP [cytosol] + Water [cytosol] + Siroheme [periplasm] -> ADP [cytosol] + proton [cytosol] + hydrogenphosphate [cytosol] + Siroheme [cytosol]. Siroheme transport via ABC system, periplasmatic, no gene assigned.
- sulfate [extracellular space] <-> sulfate [periplasm]. sulfate diffusion extracellular to periplasm, no gene assigned.
- proton [periplasm] + sulfate [periplasm] <-> proton [cytosol] + sulfate [cytosol]. sulfate transport in via proton symport, periplasmatic, no gene assigned.
- Spermidine [extracellular space] <-> Spermidine [periplasm]. Spermidine diffusion extracellular to periplasm, no gene assigned.
- ATP [cytosol] + Water [cytosol] + Spermidine [periplasm] -> ADP [cytosol] + proton [cytosol] + hydrogenphosphate [cytosol] + Spermidine [cytosol]. spermidine transport via ABC system, periplasmatic (EC 3.6.3.31), no gene assigned.
- Succinate [extracellular space] <-> Succinate [periplasm]. Succinate diffusion extracellular to periplasm, no gene assigned.
- proton [periplasm] + Succinate [periplasm] <-> proton [cytosol] + Succinate [cytosol]. succinate transport via proton symport, periplasmatic, no gene assigned.
- Sucrose [extracellular space] <-> Sucrose [periplasm]. Sucrose diffusion extracellular to periplasm, no gene assigned.
- Phosphoenolpyruvate [cytosol] + Sucrose [periplasm] -> Pyruvate [cytosol] + Sucrose 6-phosphate [cytosol]. sucrose transport via PEP:Pyr PTS, periplasmatic, no gene assigned.
- Taurine [extracellular space] <-> Taurine [periplasm]. Taurine diffusion extracellular to periplasm, no gene assigned.
- taurocholate [extracellular space] <-> taurocholate [periplasm]. Taurocholate diffusion extracellular to periplasm, no gene assigned.
- taurochenodeoxycholate [extracellular space] <-> taurochenodeoxycholate [periplasm]. taurochenodeoxycholate diffusion extracellular to periplasm, no gene assigned.
- Taurodeoxycholic acid [extracellular space] <-> Taurodeoxycholic acid [periplasm]. Taurodeoxycholic acid diffusion extracellular to periplasm, no gene assigned.
- Thiamin [extracellular space] <-> Thiamin [periplasm]. Thiamin diffusion extracellular to periplasm, no gene assigned.
- proton [cytosol] + Thiamin [periplasm] <-> proton [periplasm] + Thiamin [cytosol]. Thiamine Transport in via Proton Antiport, periplasmatic, no gene assigned.
- Trehalose [extracellular space] <-> Trehalose [periplasm]. Trehalose diffusion extracellular to periplasm, no gene assigned.
- Phosphoenolpyruvate [cytosol] + Trehalose [periplasm] -> Pyruvate [cytosol] + alpha,alpha-Trehalose 6-phosphate [cytosol]. trehalose transport via PEP:Pyr PTS, periplasmatic (EC 2.7.1.69), no gene assigned.
- L-tryptophan [extracellular space] <-> L-tryptophan [periplasm]. L-tryptophan diffusion extracellular to periplasm, no gene assigned.
- proton [periplasm] + L-tryptophan [periplasm] <-> proton [cytosol] + L-tryptophan [cytosol]. L-tryptophan reversible transport via proton symport, periplasmatic, no gene assigned.
- L-tyrosine [extracellular space] <-> L-tyrosine [periplasm]. L-tyrosine diffusion extracellular to periplasm, no gene assigned.
- proton [periplasm] + L-tyrosine [periplasm] <-> proton [cytosol] + L-tyrosine [cytosol]. L-tyrosine reversible transport via proton symport, periplasmatic, no gene assigned.
- L-valine [extracellular space] <-> L-valine [periplasm]. L-valine diffusion extracellular to periplasm, no gene assigned.
- ATP [cytosol] + Water [cytosol] + L-valine [periplasm] -> ADP [cytosol] + proton [cytosol] + hydrogenphosphate [cytosol] + L-valine [cytosol]. L-valine transport via ABC system, periplasmatic, no gene assigned.
- Zinc [extracellular space] <-> Zinc [periplasm]. Zinc diffusion extracellular to periplasm, no gene assigned.
- ATP [cytosol] + Water [cytosol] + Zinc [periplasm] -> ADP [cytosol] + proton [cytosol] + hydrogenphosphate [cytosol] + Zinc [cytosol]. zinc transport via ABC system, periplasmatic (EC 3.6.3.5), no gene assigned.

Subsystem: Transport, periplasmatic